AGORA2 Trabulsiella guamensis ATCC 49490: Fatty acid oxidation
Organism: Trabulsiella guamensis ATCC 49490
8 reactions and 8 genes.

1. acetyl-CoA C-acyltransferase (butanoyl-CoA) (r) (ACACT2r), EC 2.3.1.16
   Acetyl-CoA + Butanoyl-CoA <-> 3-Oxohexanoyl-CoA + CoA  (cytosol)
   Genes: (g.244739.CDS.2417 or g.244739.CDS.2761 or g.244739.CDS.3093) or (g.244739.CDS.3093 or g.244739.CDS.2761 or g.244739.CDS.274 or g.244739.CDS.2417)

2. acetyl-CoA C-acyltransferase (hexanoyl-CoA) (r) (ACACT3r), EC 2.3.1.16
   Acetyl-CoA + Hexanoyl-CoA (n-C6:0CoA) <-> 3-Oxooctanoyl-CoA + CoA  (cytosol)
   Genes: g.244739.CDS.3093 or g.244739.CDS.2761 or g.244739.CDS.2417

3. acetyl-CoA C-acyltransferase (octanoyl-CoA) (r) (ACACT4r), EC 2.3.1.16
   Acetyl-CoA + Octanoyl-CoA (n-C8:0CoA) <-> 3-Oxodecanoyl-CoA + CoA  (cytosol)
   Genes: g.244739.CDS.2417 or g.244739.CDS.3093 or g.244739.CDS.2761

4. acetyl-CoA C-acyltransferase (decanoyl-CoA) (r) (ACACT5r), EC 2.3.1.16
   Acetyl-CoA + Decanoyl-CoA (n-C10:0CoA) <-> 3-Oxododecanoyl-CoA + CoA  (cytosol)
   Genes: g.244739.CDS.2761 or g.244739.CDS.3093 or g.244739.CDS.2417

5. acetyl-CoA C-acyltransferase (dodecanoyl-CoA) (r) (ACACT6r), EC 2.3.1.16
   Acetyl-CoA + Dodecanoyl-CoA (n-C12:0CoA) <-> 3-Oxotetradecanoyl-CoA + CoA  (cytosol)
   Genes: g.244739.CDS.2761 or g.244739.CDS.3093 or g.244739.CDS.2417

6. acetyl-CoA C-acyltransferase (tetradecanoyl-CoA) (r) (ACACT7r), EC 2.3.1.16
   Acetyl-CoA + Tetradecanoyl-CoA (n-C14:0CoA) <-> 3-oxopalmitoyl-CoA(4-) + CoA  (cytosol)
   Genes: g.244739.CDS.2417 or g.244739.CDS.2761 or g.244739.CDS.3093

7. Acetyl Coenzyme A Acp Transacylase (ACOATA), EC 2.3.1.38
   acyl carrier protein + Acetyl-CoA <-> Acetyl-ACP + CoA  (cytosol)
   Genes: g.244739.CDS.481 and (g.244739.CDS.774 or g.244739.CDS.3953)

8. Malonyl Coenzyme A-Acp Transacylase (MCOATA), EC 2.3.1.85
   acyl carrier protein + Malonyl-CoA <-> CoA + Malonyl-[acyl-carrier protein]  (cytosol)
   Genes: g.244739.CDS.439